Organism: Vigna radiata
Source: PlantRegMap
Method: promoter scan with the factor's binding motif, no further support

Genes with the motif in their promoter (1963):
Vradi0253s00200, Vradi05g21300, Vradi08g00410, Vradi07g25140, Vradi0083s00010, Vradi02g10000, Vradi0154s00390, Vradi0304s00050, Vradi0253s00020, Vradi0048s00910, Vradi05g04160, Vradi05g10480, Vradi0261s00070, Vradi0307s00130, Vradi06g01960, Vradi08g13430, Vradi11g13140, Vradi07g05310, Vradi04g00970, Vradi07g05130, Vradi07g19690, Vradi05g17510, Vradi06g03710, Vradi06g04740, Vradi0361s00090,
Vradi08g17520, Vradi0133s00380, Vradi05g17030, Vradi0284s00070, Vradi0386s00050, Vradi07g14940, Vradi10g01340, Vradi06g12210, Vradi11g07450, Vradi05g02830, Vradi0234s00350, Vradi09g02140, Vradi03g09220, Vradi0457s00010, Vradi07g14860, Vradi07g15500, Vradi08g10450, Vradi01g07740, Vradi06g10370, Vradi07g00380, Vradi03g04640, Vradi11g10530, Vradi04g06780, Vradi01g02290, Vradi10g04900,
Vradi10g07340, Vradi02g04350, Vradi08g21230, Vradi0436s00030, Vradi01g14600, Vradi05g02920, Vradi05g03470, Vradi0246s00290, Vradi01g00150, Vradi05g15440, Vradi11g08280, Vradi08g07230, Vradi09g06920, Vradi08g09020, Vradi11g03240, Vradi0215s00440, Vradi03g05310, Vradi0180s00020, Vradi11g09090, Vradi06g05770, Vradi07g01150, Vradi05g22540, Vradi05g12230, Vradi05g08350, Vradi05g07680,
Vradi0174s00010, Vradi09g03560, Vradi0180s00150, Vradi06g15880, Vradi0321s00090, Vradi10g12490, Vradi0450s00100, Vradi08g13100, Vradi11g07830, Vradi11g08010, Vradi06g12370, Vradi0100s00510, Vradi01g02040, Vradi01g00990, Vradi09g01250, Vradi0178s00060, Vradi01g14670, Vradi10g05110, Vradi06g00730, Vradi05g13250, Vradi0996s00010, Vradi02g14440, Vradi07g24840, Vradi0007s00500, Vradi0415s00030,
Vradi0134s00180, Vradi07g12950, Vradi08g08880, Vradi06g14270, Vradi0178s00050, Vradi0129s00010, Vradi08g05280, Vradi02g10310, Vradi02g10880, Vradi11g12610, Vradi05g11400, Vradi0043s00060, Vradi0153s00540, Vradi06g10350, Vradi09g00170, Vradi0363s00130, Vradi0343s00040, Vradi08g19040, Vradi07g17870, Vradi0007s00080, Vradi05g12610, Vradi07g07790, Vradi07g23680, Vradi11g12550, Vradi10g07310,
Vradi07g07500, Vradi09g07550, Vradi0184s00040, Vradi0153s00200, Vradi05g11690, Vradi03g00740, Vradi0352s00040, Vradi05g02140, Vradi11g01200, Vradi06g15430, Vradi08g11390, Vradi08g05190, Vradi05g10490, Vradi11g05720, Vradi07g20550, Vradi07g26070, Vradi06g09830, Vradi0322s00100, Vradi10g06930, Vradi07g27130, Vradi01g13730, Vradi0425s00010, Vradi08g02390, Vradi07g19990, Vradi09g03470,
Vradi05g23580, Vradi11g07720, Vradi05g01630, Vradi02g00010, Vradi08g00970, Vradi0195s00130, Vradi07g29800, Vradi07g20810, Vradi06g10500, Vradi07g18210, Vradi05g07440, Vradi08g10880, Vradi05g12080, Vradi02g06620, Vradi08g12770, Vradi02g13330, Vradi08g23100, Vradi02g12820, Vradi06g00420, Vradi11g07250, Vradi01g10990, Vradi11g00840, Vradi06g06080, Vradi03g07950, Vradi04g10710,
Vradi07g13030, Vradi08g07030, Vradi05g06750, Vradi04g03870, Vradi01g10280, Vradi10g09270, Vradi03g06650, Vradi11g00380, Vradi02g09740, Vradi0538s00010, Vradi07g28330, Vradi09g07040, Vradi07g18560, Vradi07g18950, Vradi05g18240, Vradi05g00190, Vradi06g16770, Vradi0258s00050, Vradi0351s00010, Vradi07g28560, Vradi07g19880, Vradi01g03150, Vradi07g21710, Vradi08g08370, Vradi01g11400,
Vradi06g14760, Vradi07g11600, Vradi0289s00070, Vradi08g05510, Vradi0321s00080, Vradi0131s00050, Vradi10g10650, Vradi0086s00600, Vradi02g13240, Vradi08g05460, Vradi07g25110, Vradi0195s00020, Vradi09g09220, Vradi1137s00010, Vradi08g02570, Vradi07g26050, Vradi07g17390, Vradi06g16120, Vradi02g12020, Vradi11g00890, Vradi07g00890, Vradi06g09110, Vradi01g09060, Vradi0233s00080, Vradi0133s00080,
Vradi10g02790, Vradi05g15460, Vradi02g03500, Vradi05g06580, Vradi06g04580, Vradi07g21860, Vradi11g00730, Vradi0262s00010, Vradi02g13280, Vradi03g09750, Vradi04g01260, Vradi05g00840, Vradi08g08590, Vradi09g03780, Vradi08g13460, Vradi02g11340, Vradi07g05410, Vradi11g05710, Vradi11g03340, Vradi01g01210, Vradi0359s00020, Vradi01g13740, Vradi06g15130, Vradi07g09560, Vradi03g01660,
Vradi0048s00530, Vradi07g24170, Vradi08g11660, Vradi0264s00200, Vradi10g01070, Vradi07g14820, Vradi07g12870, Vradi02g12350, Vradi07g20450, Vradi08g06500, Vradi11g08090, Vradi10g01590, Vradi07g11050, Vradi02g00210, Vradi08g09860, Vradi03g09720, Vradi08g02520, Vradi03g07600, Vradi08g01690, Vradi07g02050, Vradi06g00310, Vradi10g01970, Vradi08g17250, Vradi0129s00120, Vradi07g23590,
Vradi0319s00060, Vradi0134s00350, Vradi01g13430, Vradi0007s01090, Vradi08g22260, Vradi07g06480, Vradi08g20270, Vradi0283s00040, Vradi0252s00070, Vradi0212s00050, Vradi08g15020, Vradi07g02240, Vradi11g09720, Vradi08g01400, Vradi01g12400, Vradi04g02480, Vradi10g06590, Vradi08g19570, Vradi1089s00010, Vradi01g10080, Vradi0297s00060, Vradi1788s00010, Vradi11g09840, Vradi0270s00090, Vradi11g06000,
Vradi04g00670, Vradi06g12290, Vradi01g13320, Vradi01g08160, Vradi01g05380, Vradi0007s00840, Vradi08g11610, Vradi09g06550, Vradi07g02120, Vradi11g01020, Vradi08g08820, Vradi06g05170, Vradi05g16180, Vradi07g09380, Vradi07g20670, Vradi10g10460, Vradi11g02690, Vradi0253s00100, Vradi0373s00130, Vradi05g21620, Vradi09g07470, Vradi02g04080, Vradi03g07670, Vradi09g04990, Vradi05g16100,
Vradi08g11110, Vradi05g16570, Vradi02g11610, Vradi05g01640, Vradi05g05580, Vradi09g09820, Vradi0160s00310, Vradi09g03920, Vradi02g04430, Vradi06g01640, Vradi02g00740, Vradi0051s00360, Vradi05g09320, Vradi07g22650, Vradi07g07350, Vradi11g12580, Vradi0206s00090, Vradi0246s00220, Vradi08g06290, Vradi0158s00150, Vradi07g07470, Vradi0387s00100, Vradi0246s00130, Vradi11g03620, Vradi10g10270,
Vradi10g11020, Vradi06g10060, Vradi06g12200, Vradi06g07830, Vradi02g05580, Vradi0043s00660, Vradi09g07980, Vradi05g04790, Vradi0289s00040, Vradi0083s00920, Vradi04g06560, Vradi0153s00030, Vradi09g00810, Vradi04g06020, Vradi05g14730, Vradi09g06790, Vradi05g15800, Vradi07g01840, Vradi07g24560, Vradi01g10730, Vradi02g01180, Vradi11g12490, Vradi07g10930, Vradi08g05920, Vradi11g03860,
Vradi06g04500, Vradi08g21360, Vradi05g09420, Vradi02g14290, Vradi09g07490, Vradi08g14250, Vradi03g01070, Vradi0095s00120, Vradi01g05160, Vradi01g05750, Vradi0294s00020, Vradi03g01330, Vradi03g03340, Vradi06g16610, Vradi07g04770, Vradi07g07940, Vradi08g20680, Vradi08g17460, Vradi08g16800, Vradi08g05810, Vradi05g10600, Vradi05g12780, Vradi05g13370, Vradi10g00320, Vradi0347s00090,
Vradi03g01430, Vradi08g10790, Vradi07g02680, Vradi07g16690, Vradi08g22660, Vradi06g11780, Vradi11g02420, Vradi04g04740, Vradi07g03050, Vradi11g12260, Vradi10g11320, Vradi08g10970, Vradi08g21400, Vradi07g14720, Vradi11g01420, Vradi03g02720, Vradi0043s00760, Vradi07g12340, Vradi02g07230, Vradi02g01450, Vradi01g11840, Vradi04g00050, Vradi0305s00020, Vradi11g00390, Vradi0133s00050,
Vradi05g15690, Vradi08g16110, Vradi03g06150, Vradi01g01300, Vradi07g13010, Vradi09g07570, Vradi01g09160, Vradi06g10200, Vradi0283s00100, Vradi0167s00270, Vradi06g08200, Vradi08g09720, Vradi01g01030, Vradi02g06310, Vradi06g00210, Vradi02g03420, Vradi07g28380, Vradi0073s00390, Vradi11g11230, Vradi09g05040, Vradi0393s00070, Vradi0264s00050, Vradi01g01490, Vradi0201s00070, Vradi05g14250,
Vradi08g10640, Vradi09g06840, Vradi06g07680, Vradi05g17370, Vradi08g08070, Vradi10g00170, Vradi0368s00020, Vradi0215s00420, Vradi08g05720, Vradi09g09320, Vradi09g05190, Vradi08g06170, Vradi08g11980, Vradi0246s00360, Vradi05g11040, Vradi0629s00010, Vradi04g00840, Vradi08g01100, Vradi04g05550, Vradi08g12620, Vradi06g00440, Vradi10g03270, Vradi05g21320, Vradi05g21750, Vradi08g14060,
Vradi05g19500, Vradi01g08500, Vradi07g16340, Vradi10g08820, Vradi07g08600, Vradi01g12420, Vradi04g04920, Vradi05g04530, Vradi07g13420, Vradi01g01570, Vradi11g10020, Vradi11g02390, Vradi04g04230, Vradi0111s00090, Vradi06g09800, Vradi10g08660, Vradi03g03020, Vradi05g06550, Vradi05g04310, Vradi08g09210, Vradi08g13950, Vradi07g26410, Vradi04g04620, Vradi09g05980, Vradi05g12390,
Vradi11g09920, Vradi09g06950, Vradi05g00430, Vradi07g23460, Vradi03g00410, Vradi07g23540, Vradi04g07840, Vradi04g04300, Vradi06g09550, Vradi01g12370, Vradi11g05730, Vradi09g03130, Vradi07g22280, Vradi03g04040, Vradi10g12810, Vradi08g13770, Vradi10g09170, Vradi0198s00010, Vradi07g30490, Vradi06g10190, Vradi0170s00110, Vradi06g12240, Vradi02g09830, Vradi0007s01860, Vradi08g14890,
Vradi07g03540, Vradi02g09710, Vradi07g24320, Vradi05g14620, Vradi05g13720, Vradi07g14160, Vradi10g01610, Vradi04g08580, Vradi08g09770, Vradi09g05240, Vradi10g12080, Vradi02g10560, Vradi07g18640, Vradi0160s00060, Vradi10g02030, Vradi0327s00020, Vradi05g12660, Vradi07g15380, Vradi03g02620, Vradi06g15000, Vradi0007s02340, Vradi0083s01330, Vradi07g25310, Vradi0149s00120, Vradi05g01840,
Vradi0189s00040, Vradi02g00220, Vradi05g12670, Vradi07g13710, Vradi08g01580, Vradi06g05190, Vradi0329s00020, Vradi0108s00180, Vradi0007s00770, Vradi07g10640, Vradi09g08300, Vradi10g01380, Vradi01g03140, Vradi01g00270, Vradi05g07370, Vradi02g06190, Vradi0519s00010, Vradi01g11420, Vradi08g12210, Vradi01g12380, Vradi0209s00060, Vradi0198s00110, Vradi02g04950, Vradi03g04860, Vradi07g27410,
Vradi08g07940, Vradi02g09890, Vradi03g01100, Vradi07g22330, Vradi10g05560, Vradi04g08490, Vradi11g00060, Vradi05g02670, Vradi07g02860, Vradi10g12240, Vradi0007s01840, Vradi07g19470, Vradi06g07550, Vradi10g01890, Vradi08g19530, Vradi09g06300, Vradi02g10230, Vradi07g28960, Vradi09g09910, Vradi11g05930, Vradi08g15920, Vradi07g30780, Vradi10g10160, Vradi0315s00070, Vradi03g01080,
Vradi05g14030, Vradi01g12850, Vradi01g12570, Vradi10g01230, Vradi10g00930, Vradi0170s00040, Vradi06g09640, Vradi08g03690, Vradi01g02360, Vradi08g19170, Vradi07g10160, Vradi07g19410, Vradi07g00220, Vradi0441s00010, Vradi07g23160, Vradi05g16450, Vradi05g13800, Vradi07g04400, Vradi08g19250, Vradi08g04940, Vradi05g11650, Vradi0338s00010, Vradi07g28290, Vradi10g02130, Vradi11g12590,
Vradi07g11680, Vradi07g07700, Vradi07g25270, Vradi01g05830, Vradi05g08370, Vradi07g04430, Vradi08g11620, Vradi05g06930, Vradi10g05070, Vradi05g12600, Vradi01g14510, Vradi01g11780, Vradi0438s00050, Vradi06g09840, Vradi07g29070, Vradi07g22730, Vradi10g04460, Vradi05g16310, Vradi06g14450, Vradi07g20560, Vradi0161s00260, Vradi03g06360, Vradi08g01040, Vradi02g00570, Vradi06g12640,
Vradi09g06290, Vradi09g00010, Vradi08g01290, Vradi07g31440, Vradi04g02460, Vradi09g02250, Vradi09g08450, Vradi05g14660, Vradi10g08270, Vradi10g13510, Vradi05g16660, Vradi07g25790, Vradi08g00220, Vradi08g08730, Vradi03g00820, Vradi02g08880, Vradi08g12900, Vradi05g08650, Vradi07g08710, Vradi07g11970, Vradi04g05810, Vradi10g03260, Vradi0513s00010, Vradi0321s00030, Vradi07g07020,
Vradi10g12040, Vradi08g12390, Vradi0369s00040, Vradi08g10910, Vradi08g08570, Vradi0043s00260, Vradi09g05810, Vradi05g14850, Vradi0007s02160, Vradi05g09870, Vradi0137s00260, Vradi0176s00030, Vradi07g08670, Vradi03g07180, Vradi0223s00270, Vradi05g09220, Vradi0507s00010, Vradi09g08680, Vradi07g20570, Vradi0353s00050, Vradi01g14210, Vradi07g22860, Vradi07g12600, Vradi08g21660, Vradi0246s00120,
Vradi10g09070, Vradi07g02700, Vradi02g04390, Vradi07g29440, Vradi07g27450, Vradi08g09490, Vradi03g04060, Vradi08g00800, Vradi07g00200, Vradi09g02020, Vradi07g23890, Vradi05g07400, Vradi02g03040, Vradi10g09120, Vradi01g03680, Vradi11g07430, Vradi07g30090, Vradi01g08110, Vradi01g09980, Vradi09g04770, Vradi02g00850, Vradi08g13490, Vradi08g20340, Vradi07g29630, Vradi08g08220,
Vradi0083s01110, Vradi10g13090, Vradi08g10420, Vradi09g08830, Vradi06g04750, Vradi06g07920, Vradi0070s00250, Vradi07g14410, Vradi0023s01010, Vradi08g17910, Vradi0498s00010, Vradi01g00110, Vradi0332s00190, Vradi07g31080, Vradi01g10260, Vradi02g14310, Vradi04g00570, Vradi10g00390, Vradi04g06320, Vradi05g08220, Vradi06g13640, Vradi06g04920, Vradi0023s00020, Vradi0070s00270, Vradi11g02340,
Vradi04g11450, Vradi0007s01870, Vradi08g01010, Vradi0285s00080, Vradi05g22510, Vradi05g12890, Vradi03g05860, Vradi06g01980, Vradi07g10170, Vradi0234s00290, Vradi05g09000, Vradi01g12130, Vradi0023s00500, Vradi08g07360, Vradi04g01360, Vradi02g08410, Vradi02g04520, Vradi0426s00030, Vradi05g06470, Vradi05g09460, Vradi05g02390, Vradi03g04240, Vradi05g17870, Vradi05g13010, Vradi07g29050,
Vradi05g06300, Vradi08g21340, Vradi03g04470, Vradi08g18000, Vradi07g10940, Vradi10g03350, Vradi03g06620, Vradi04g09860, Vradi01g08290, Vradi02g11520, Vradi09g08020, Vradi07g13200, Vradi03g07730, Vradi0134s00410, Vradi11g04010, Vradi07g13340, Vradi10g05870, Vradi08g14370, Vradi06g00230, Vradi0308s00050, Vradi01g11010, Vradi05g15190, Vradi01g04230, Vradi01g09910, Vradi0147s00190,
Vradi10g09710, Vradi08g14210, Vradi05g12520, Vradi11g11920, Vradi01g13540, Vradi0381s00060, Vradi07g03230, Vradi07g13490, Vradi03g06490, Vradi05g21080, Vradi09g01370, Vradi11g02920, Vradi07g05230, Vradi08g14950, Vradi01g05740, Vradi05g02710, Vradi01g09690, Vradi0307s00010, Vradi05g02110, Vradi03g04520, Vradi0122s00320, Vradi11g10100, Vradi09g05380, Vradi03g02230, Vradi0051s00170,
Vradi07g11190, Vradi08g14980, Vradi08g13870, Vradi07g09810, Vradi0169s00200, Vradi08g18480, Vradi06g01860, Vradi06g06600, Vradi08g23300, Vradi03g05960, Vradi11g02300, Vradi01g01170, Vradi07g31090, Vradi11g01650, Vradi0180s00030, Vradi08g12860, Vradi01g11150, Vradi08g07870, Vradi08g12020, Vradi09g06020, Vradi07g05090, Vradi05g18550, Vradi08g14020, Vradi08g10350, Vradi11g04690,
Vradi11g05170, Vradi10g05120, Vradi0230s00080, Vradi10g02890, Vradi0129s00110, Vradi08g14260, Vradi06g11460, Vradi03g03820, Vradi08g09140, Vradi08g17330, Vradi0158s00090, Vradi07g06960, Vradi0275s00100, Vradi08g03170, Vradi05g16460, Vradi0308s00010, Vradi07g08500, Vradi07g05170, Vradi0410s00020, Vradi11g13370, Vradi0246s00190, Vradi07g29770, Vradi0383s00020, Vradi11g09290, Vradi04g04710,
Vradi0363s00090, Vradi08g00750, Vradi11g08190, Vradi08g06760, Vradi11g06930, Vradi08g13000, Vradi06g07690, Vradi11g08780, Vradi01g09830, Vradi10g11700, Vradi0100s00240, Vradi0043s00230, Vradi0337s00090, Vradi04g10070, Vradi06g05680, Vradi01g01690, Vradi08g20080, Vradi01g02420, Vradi04g04520, Vradi10g10470, Vradi06g03450, Vradi03g09140, Vradi02g01510, Vradi08g02950, Vradi08g02920,
Vradi02g08850, Vradi06g07760, Vradi05g03720, Vradi08g23000, Vradi0154s00450, Vradi0309s00050, Vradi02g10350, Vradi01g11160, Vradi10g05000, Vradi05g11250, Vradi0276s00040, Vradi0432s00030, Vradi02g09990, Vradi10g04110, Vradi05g22920, Vradi05g07970, Vradi0236s00010, Vradi0222s00010, Vradi07g23790, Vradi07g20210, Vradi07g07770, Vradi0195s00010, Vradi10g12580, Vradi02g08270, Vradi07g01800,
Vradi06g07000, Vradi0271s00020, Vradi06g05090, Vradi01g00120, Vradi08g07680, Vradi07g19130, Vradi03g06050, Vradi08g09670, Vradi01g01520, Vradi08g01030, Vradi05g14300, Vradi05g09360, Vradi05g22340, Vradi06g06520, Vradi0122s00330, Vradi08g07140, Vradi0246s00070, Vradi11g03430, Vradi0222s00030, Vradi05g13920, Vradi05g14980, Vradi04g08680, Vradi01g04130, Vradi08g10760, Vradi03g01850,
Vradi09g03330, Vradi0043s00750, Vradi08g05100, Vradi0234s00080, Vradi0427s00030, Vradi10g13470, Vradi11g07020, Vradi11g04710, Vradi08g21280, Vradi0100s00540, Vradi05g05430, Vradi07g02450, Vradi02g07330, Vradi07g07100, Vradi11g04940, Vradi10g09530, Vradi06g07370, Vradi01g07750, Vradi11g06250, Vradi05g19610, Vradi06g15650, Vradi08g21380, Vradi06g08620, Vradi0222s00040, Vradi02g12970,
Vradi10g08920, Vradi09g08540, Vradi07g04020, Vradi08g11720, Vradi10g06350, Vradi04g08400, Vradi05g18170, Vradi02g00160, Vradi02g08420, Vradi0007s02360, Vradi0190s00350, Vradi02g09120, Vradi0167s00250, Vradi04g09910, Vradi0294s00080, Vradi06g13270, Vradi07g01710, Vradi08g19550, Vradi0179s00420, Vradi10g12950, Vradi0023s01030, Vradi0007s01780, Vradi01g12610, Vradi05g11180, Vradi01g06580,
Vradi04g08440, Vradi01g02800, Vradi04g05240, Vradi07g24070, Vradi05g01230, Vradi07g11360, Vradi11g11310, Vradi08g07730, Vradi05g17410, Vradi10g13240, Vradi04g02490, Vradi0198s00030, Vradi06g08770, Vradi07g22240, Vradi08g01680, Vradi0347s00060, Vradi11g12080, Vradi01g13380, Vradi07g04920, Vradi05g11740, Vradi0048s00680, Vradi0111s00340, Vradi0337s00010, Vradi05g01510, Vradi10g02390,
Vradi01g09860, Vradi08g01940, Vradi10g10290, Vradi08g08050, Vradi09g09660, Vradi05g08770, Vradi0043s00800, Vradi0207s00070, Vradi0070s00380, Vradi05g03220, Vradi07g10880, Vradi05g08620, Vradi02g13460, Vradi08g03400, Vradi06g16850, Vradi0070s00150, Vradi0416s00010, Vradi06g12660, Vradi07g15100, Vradi0234s00220, Vradi0500s00020, Vradi07g00400, Vradi0303s00050, Vradi03g06960, Vradi0222s00150,
Vradi0307s00020, Vradi0307s00060, Vradi05g16400, Vradi0268s00070, Vradi09g01600, Vradi0230s00060, Vradi0161s00280, Vradi0195s00110, Vradi07g14540, Vradi05g04200, Vradi0007s01650, Vradi01g09890, Vradi01g03420, Vradi05g01380, Vradi05g15500, Vradi0165s00150, Vradi09g04910, Vradi11g11810, Vradi05g05030, Vradi07g06520, Vradi07g11610, Vradi07g09850, Vradi0442s00050, Vradi10g10140, Vradi0023s00940,
Vradi02g02980, Vradi0179s00160, Vradi03g08990, Vradi0338s00020, Vradi04g05950, Vradi0023s00970, Vradi03g05620, Vradi01g06270, Vradi07g24100, Vradi05g16650, Vradi11g04800, Vradi07g05630, Vradi05g08140, Vradi04g04570, Vradi04g11470, Vradi02g11160, Vradi01g06900, Vradi02g10260, Vradi04g04900, Vradi05g17190, Vradi0261s00060, Vradi08g15370, Vradi0246s00150, Vradi07g23250, Vradi11g06400,
Vradi06g10780, Vradi06g04160, Vradi07g06750, Vradi0179s00110, Vradi05g21630, Vradi06g01460, Vradi0278s00030, Vradi07g24380, Vradi11g02170, Vradi01g05510, Vradi0167s00180, Vradi0160s00150, Vradi04g10170, Vradi05g09450, Vradi04g07770, Vradi03g06290, Vradi07g21910, Vradi07g10720, Vradi03g08550, Vradi07g16390, Vradi10g08460, Vradi0169s00120, Vradi02g04580, Vradi04g09070, Vradi04g06450,
Vradi07g11780, Vradi08g07610, Vradi04g01980, Vradi11g06270, Vradi04g08750, Vradi0347s00120, Vradi01g07680, Vradi0007s02330, Vradi0319s00070, Vradi0261s00050, Vradi0007s02500, Vradi01g14680, Vradi07g18630, Vradi07g02500, Vradi0350s00040, Vradi07g24040, Vradi06g10340, Vradi05g05680, Vradi10g03920, Vradi08g18520, Vradi08g21670, Vradi0083s00400, Vradi07g15470, Vradi03g09790, Vradi11g04280,
Vradi0452s00020, Vradi02g09920, Vradi06g06180, Vradi07g06470, Vradi05g14470, Vradi0729s00010, Vradi0158s00380, Vradi01g10950, Vradi02g05850, Vradi05g15620, Vradi11g12010, Vradi02g09940, Vradi06g01250, Vradi03g06870, Vradi08g09380, Vradi03g02400, Vradi07g25260, Vradi07g01280, Vradi07g09700, Vradi05g10270, Vradi0201s00060, Vradi03g02780, Vradi08g19010, Vradi11g03500, Vradi10g00200,
Vradi08g20960, Vradi0048s00700, Vradi07g24510, Vradi03g04960, AUX22D, Vradi07g26930, Vradi05g10340, Vradi01g07900, Vradi07g06740, Vradi11g07920, Vradi10g07180, Vradi07g22310, Vradi0304s00100, Vradi05g20010, Vradi03g09500, Vradi08g07830, Vradi05g04450, Vradi06g15690, Vradi06g08710, Vradi09g09560, Vradi07g26880, Vradi08g05960, Vradi05g07990, Vradi0167s00220, Vradi07g01470,
Vradi0294s00060, Vradi04g05680, Vradi05g10710, Vradi05g10570, Vradi01g09090, Vradi11g10370, Vradi0239s00150, Vradi0043s00040, Vradi05g14180, Vradi04g04560, Vradi05g04720, Vradi08g00480, Vradi0327s00040, Vradi0048s00430, Vradi02g03640, Vradi08g19370, Vradi0169s00310, Vradi07g17160, Vradi0300s00020, Vradi01g09310, Vradi06g00680, Vradi08g13740, Vradi02g01040, Vradi07g10530, Vradi06g15970,
Vradi07g19190, Vradi02g11260, Vradi06g04320, Vradi05g13400, Vradi03g02420, Vradi10g07560, Vradi0403s00060, Vradi02g06520, Vradi0048s00410, Vradi05g10610, Vradi07g25150, Vradi06g01510, Vradi09g09790, Vradi01g06280, Vradi07g18920, Vradi01g00830, Vradi0239s00010, Vradi01g03160, Vradi07g20380, Vradi05g21090, Vradi11g11710, Vradi0073s00380, Vradi11g05340, Vradi09g06130, Vradi06g09310,
Vradi07g16380, Vradi10g00050, Vradi07g06030, Vradi08g13760, Vradi05g06620, Vradi0319s00100, Vradi05g01390, Vradi03g08000, Vradi11g02770, Vradi0007s01610, Vradi07g13650, Vradi09g05720, Vradi07g12040, Vradi02g00170, Vradi0327s00050, Vradi10g11030, Vradi0406s00020, Vradi08g07400, Vradi02g00520, Vradi06g02180, Vradi05g06910, Vradi0259s00080, Vradi0171s00120, Vradi08g16320, Vradi08g10090,
Vradi10g04150, Vradi01g00810, Vradi03g08950, Vradi01g11810, Vradi06g10160, Vradi05g21030, Vradi05g06160, Vradi06g00300, Vradi07g23810, Vradi11g12110, Vradi05g11090, Vradi07g03520, Vradi07g01510, Vradi02g05720, Vradi05g12450, Vradi10g09610, Vradi03g06230, Vradi0393s00100, Vradi0399s00080, Vradi01g00580, Vradi04g08940, Vradi07g12170, Vradi09g04450, Vradi07g25120, Vradi09g08960,
Vradi0271s00030, Vradi05g19590, Vradi07g11290, Vradi06g07870, Vradi0171s00100, Vradi04g07530, Vradi08g13540, Vradi0051s00270, Vradi05g07600, Vradi06g02090, Vradi05g19380, Vradi07g09290, Vradi04g02540, Vradi08g09120, Vradi05g09640, Vradi11g06740, Vradi0134s00450, Vradi02g04700, Vradi08g14150, Vradi0303s00120, Vradi04g01930, Vradi04g03880, Vradi01g02240, Vradi05g04970, Vradi06g03690,
Vradi08g02580, Vradi05g00110, Vradi01g04810, Vradi04g01750, Vradi07g31030, Vradi05g01780, Vradi05g12090, Vradi05g13670, Vradi04g07080, Vradi10g00090, Vradi07g06140, Vradi03g09290, Vradi06g14820, Vradi05g03880, Vradi08g05420, Vradi07g16570, Vradi01g02810, Vradi10g07950, Vradi07g06290, Vradi10g12260, Vradi08g02930, Vradi03g03380, Vradi09g09520, Vradi07g10680, Vradi01g10290,
Vradi04g11630, Vradi08g13550, Vradi03g03880, Vradi08g09510, Vradi07g08490, Vradi07g12820, Vradi0137s00070, Vradi0048s00230, Vradi08g09970, Vradi09g04970, Vradi08g22650, Vradi11g05230, Vradi0131s00140, Vradi08g14200, Vradi09g09500, Vradi08g10140, Vradi08g10500, Vradi02g00580, Vradi07g05050, Vradi02g10400, Vradi09g04000, Vradi10g03790, Vradi0007s02570, Vradi07g13460, Vradi05g10670,
Vradi0278s00050, Vradi05g05920, Vradi09g04080, Vradi08g10480, Vradi06g11130, Vradi04g06630, Vradi01g08790, Vradi04g00620, Vradi0332s00200, Vradi05g01030, Vradi05g10370, Vradi04g05830, Vradi08g18610, Vradi01g00080, Vradi07g20120, Vradi0190s00170, Vradi0364s00030, Vradi05g04660, Vradi05g01830, Vradi0301s00090, Vradi0235s00070, Vradi07g28030, Vradi07g21760, Vradi01g00570, Vradi07g01750,
Vradi05g16880, Vradi07g02930, Vradi08g23210, Vradi0315s00150, Vradi07g10760, Vradi01g10670, Vradi01g10390, Vradi0227s00080, Vradi0450s00030, Vradi03g07210, Vradi06g06120, Vradi09g02090, Vradi08g14030, Vradi0288s00020, Vradi03g05010, Vradi03g05070, Vradi02g00700, Vradi07g04300, Vradi07g28570, Vradi07g04750, Vradi02g03110, Vradi06g03460, Vradi07g05660, Vradi06g13720, Vradi0007s00740,
Vradi06g08490, Vradi08g18090, Vradi08g21760, Vradi08g01130, Vradi10g03710, Vradi07g30310, Vradi05g12280, Vradi08g15690, Vradi0223s00260, Vradi0261s00110, Vradi05g14910, Vradi02g01980, Vradi08g11090, Vradi06g01200, Vradi02g09060, Vradi07g30850, Vradi02g02840, Vradi10g06360, Vradi10g07540, Vradi04g09340, Vradi06g10970, Vradi02g07750, Vradi07g13190, Vradi0246s00020, Vradi0428s00030,
Vradi01g04600, Vradi06g08300, Vradi08g08060, Vradi08g11320, Vradi0007s01560, Vradi01g10300, Vradi07g09920, Vradi11g12670, Vradi05g08360, Vradi08g12740, Vradi11g13420, Vradi09g04120, Vradi10g00250, Vradi05g12190, Vradi0386s00030, Vradi10g13000, Vradi10g02220, Vradi0007s00690, Vradi02g00650, Vradi0261s00040, Vradi01g14400, Vradi01g08380, Vradi01g00620, Vradi11g01880, Vradi11g05350,
Vradi08g09730, Vradi0146s00210, Vradi08g10220, Vradi07g20870, Vradi09g00730, Vradi03g02600, Vradi08g11920, Vradi02g05900, Vradi01g04840, Vradi11g10130, Vradi02g08600, Vradi01g07260, Vradi05g19810, Vradi01g12480, Vradi0268s00060, Vradi0332s00260, Vradi0083s00690, Vradi0023s00070, Vradi0239s00050, Vradi07g27010, Vradi07g13730, Vradi06g04650, Vradi0253s00300, Vradi08g17730, Vradi08g21830,
Vradi0390s00010, Vradi09g05370, Vradi0270s00100, Vradi08g20480, Vradi07g29320, Vradi0169s00260, Vradi08g12060, Vradi05g03600, Vradi08g15760, Vradi09g00130, Vradi10g04370, Vradi05g05380, Vradi01g14700, Vradi05g20040, Vradi0043s00840, Vradi0160s00140, Vradi06g08460, Vradi08g19130, Vradi03g05820, Vradi02g10540, Vradi04g11560, Vradi0160s00340, Vradi0083s00730, Vradi06g10330, Vradi08g00100,
Vradi0083s00530, Vradi07g22170, Vradi01g01990, Vradi0398s00040, Vradi0285s00110, Vradi05g20560, Vradi10g07600, Vradi0319s00050, Vradi0441s00050, Vradi0007s00480, Vradi08g12450, Vradi09g06310, Vradi06g07050, Vradi08g17420, Vradi01g05960, Vradi05g03140, Vradi11g12950, Vradi04g02560, Vradi0389s00060, Vradi11g03710, Vradi02g13360, Vradi05g11000, Vradi09g06610, Vradi10g06170, Vradi08g06230,
Vradi05g05890, Vradi0398s00050, Vradi05g06380, Vradi03g01020, Vradi0228s00200, Vradi07g03440, Vradi08g09840, Vradi08g18590, Vradi08g11040, Vradi0284s00060, Vradi08g17140, Vradi0083s00040, Vradi0450s00080, Vradi08g11170, Vradi05g22960, Vradi01g14040, Vradi05g07280, Vradi04g10650, Vradi09g03790, Vradi08g15730, Vradi05g05590, Vradi05g03190, Vradi04g08130, Vradi04g04970, Vradi09g04580,
Vradi05g16120, Vradi11g03520, Vradi11g03150, Vradi10g06340, Vradi07g00800, Vradi0322s00020, Vradi05g03970, Vradi0352s00030, Vradi0153s00160, Vradi08g16760, Vradi05g07240, Vradi08g23350, Vradi07g11430, Vradi0201s00110, Vradi06g09330, Vradi03g02390, Vradi0070s00050, Vradi05g06700, Vradi04g07490, Vradi01g13860, Vradi01g11730, Vradi04g05170, Vradi03g07540, Vradi03g00530, Vradi08g13730,
Vradi05g14810, Vradi07g27640, Vradi08g06790, Vradi08g15460, Vradi10g10780, Vradi10g07220, Vradi0043s00690, Vradi04g00680, Vradi01g14160, Vradi07g28550, Vradi0122s00380, Vradi01g13290, Vradi07g22720, Vradi07g07440, Vradi03g00900, Vradi07g10060, Vradi04g02740, Vradi01g07920, Vradi08g05440, Vradi08g07260, Vradi11g04700, Vradi0149s00250, Vradi07g22640, Vradi0122s00050, Vradi01g02730,
Vradi11g00320, Vradi07g04250, Vradi05g07080, Vradi03g04880, Vradi0043s00830, Vradi0522s00020, Vradi08g10600, Vradi10g05320, Vradi02g11420, Vradi11g08120, Vradi10g00840, Vradi11g13280, Vradi07g03780, Vradi0149s00280, Vradi01g05010, Vradi03g08730, Vradi02g02030, Vradi01g08730, Vradi06g10920, Vradi0129s00060, Vradi08g00270, Vradi0023s00140, Vradi01g07160, Vradi02g02000, Vradi05g04150,
Vradi02g11780, Vradi06g06160, Vradi10g07980, Vradi05g19840, Vradi01g14640, Vradi01g13640, Vradi06g11680, Vradi09g06890, Vradi05g04810, Vradi0190s00230, Vradi05g01610, Vradi0133s00130, Vradi07g26700, Vradi0169s00130, Vradi05g04560, Vradi0330s00080, Vradi03g06660, Vradi08g05450, Vradi06g12500, Vradi0216s00040, Vradi0252s00120, Vradi11g07680, Vradi01g03540, Vradi08g04450, Vradi09g06710,
Vradi04g10130, Vradi03g09990, Vradi0279s00020, Vradi01g07970, Vradi0158s00570, Vradi04g07330, Vradi11g12050, Vradi06g09230, Vradi04g01250, Vradi11g09650, Vradi02g01920, Vradi01g00160, Vradi06g06650, Vradi01g07050, Vradi09g06590, Vradi07g00870, Vradi0153s00210, Vradi08g11910, Vradi0100s00340, Vradi0268s00090, Vradi09g01900, Vradi05g09120, Vradi06g01120, Vradi08g07100, Vradi03g00130,
Vradi07g05920, Vradi11g01220, Vradi07g21040, Vradi07g20660, Vradi07g27220, Vradi07g28050, Vradi0373s00100, Vradi0190s00180, Vradi01g13520, Vradi08g13340, Vradi06g11400, Vradi01g03470, Vradi05g13070, Vradi02g09570, Vradi04g06290, Vradi07g01230, Vradi08g13350, Vradi02g00370, Vradi01g07010, Vradi07g01820, Vradi0007s00600, Vradi0335s00040, Vradi08g05400, Vradi06g12930, Vradi10g03180,
Vradi10g10130, Vradi06g09480, Vradi04g04660, Vradi0161s00340, Vradi08g09040, Vradi08g23180, Vradi10g13500, Vradi11g12480, Vradi0171s00200, Vradi10g04250, Vradi07g21010, Vradi08g20070, Vradi08g18570, Vradi11g04360, Vradi0238s00010, Vradi07g10590, Vradi05g21520, Vradi06g03950, Vradi10g07880, Vradi06g09920, Vradi07g30230, Vradi01g12620, Vradi07g16400, Vradi04g11010, Vradi07g26670,
Vradi02g01010, Vradi07g15150, Vradi11g01870, Vradi03g03950, Vradi07g27000, Vradi0305s00030, Vradi0007s00710, Vradi06g05200, Vradi0180s00080, Vradi07g29350, Vradi0165s00070, Vradi11g09420, Vradi09g09160, Vradi0246s00350, Vradi01g02850, Vradi04g08010, Vradi07g03420, Vradi03g04620, Vradi01g11090, Vradi0227s00010, Vradi07g27980, Vradi07g01440, Vradi08g19830, Vradi03g06670, Vradi10g08410,
Vradi04g00810, Vradi08g13720, Vradi0322s00060, Vradi08g13640, Vradi05g16140, Vradi05g00360, Vradi07g11770, Vradi09g04220, Vradi04g00140, Vradi07g13620, Vradi08g07210, Vradi06g05130, Vradi05g19960, Vradi03g09430, Vradi05g02290, Vradi05g14830, Vradi0250s00020, Vradi02g12770, Vradi0023s00300, Vradi06g11860, Vradi02g02610, Vradi05g17890, Vradi01g00920, Vradi0170s00130, Vradi04g10670,
Vradi04g01420, Vradi06g08410, Vradi07g11540, Vradi04g05760, Vradi02g08170, Vradi08g02700, Vradi05g13560, Vradi09g00860, Vradi0108s00070, Vradi04g04910, Vradi0100s00120, Vradi02g03710, Vradi10g03170, Vradi10g10230, Vradi09g01350, Vradi07g27600, Vradi01g07700, Vradi05g07050, Vradi08g04740, Vradi07g03010, Vradi05g07510, Vradi08g06630, Vradi06g08040, Vradi06g06210, Vradi01g04400,
Vradi0273s00100, Vradi0499s00010, Vradi0083s01020, Vradi0283s00050, Vradi02g07530, Vradi0131s00180, Vradi0043s00380, Vradi11g07270, Vradi05g14640, Vradi0154s00250, Vradi04g03450, Vradi08g12260, Vradi08g07880, Vradi0043s00330, Vradi08g07130, Vradi0324s00050, Vradi06g15440, Vradi07g09900, Vradi04g04140, Vradi0133s00110, Vradi04g03060, Vradi05g05200, Vradi0158s00250, Vradi07g25510, Vradi0007s00580,
Vradi07g09340, Vradi0443s00080, Vradi08g01660, Vradi0184s00280, Vradi07g12050, Vradi08g12530, Vradi01g04880, Vradi07g01120, Vradi04g00510, Vradi11g10280, Vradi11g03220, Vradi10g04890, Vradi0180s00160, Vradi08g10530, Vradi10g05090, Vradi08g03320, Vradi0198s00220, Vradi05g06150, Vradi10g10740, Vradi05g11910, Vradi08g09130, Vradi01g05290, Vradi0379s00010, Vradi07g13220, Vradi01g04770,
Vradi05g12350, Vradi07g17380, Vradi05g18350, Vradi02g00230, Vradi01g02140, Vradi10g12150, Vradi01g14630, Vradi02g11590, Vradi05g05530, Vradi01g03990, Vradi05g21880, Vradi11g11700, Vradi08g09290, Vradi08g16700, Vradi07g26120, Vradi01g05820, Vradi04g05110, Vradi0083s01090, Vradi08g04850, Vradi02g08790, Vradi05g19780, Vradi05g19540, Vradi07g04060, Vradi0111s00280, Vradi05g22550,
Vradi0275s00010, Vradi0410s00040, Vradi0122s00350, Vradi0007s00200, Vradi06g07740, Vradi04g01640, Vradi08g20710, Vradi05g07450, Vradi0871s00020, Vradi07g03090, Vradi09g09300, Vradi08g14120, Vradi2241s00010, Vradi0048s00320, Vradi07g05190, Vradi07g02520, Vradi04g01870, Vradi11g01710, Vradi04g04890, Vradi07g31400, Vradi03g06570, Vradi03g01340, Vradi08g12360, Vradi08g06650, Vradi09g09850,
Vradi0023s00530, Vradi07g27150, Vradi05g04840, Vradi01g04020, Vradi09g09210, Vradi10g09760, Vradi06g10280, Vradi0169s00050, Vradi07g20090, Vradi07g18130, Vradi0214s00210, Vradi08g00590, Vradi11g01170, Vradi04g05570, Vradi06g15030, Vradi08g18410, Vradi0324s00030, Vradi0184s00230, Vradi10g13050, Vradi0007s00350, Vradi07g12430, Vradi01g11310, Vradi1354s00010, Vradi08g19900, Vradi0882s00010,
Vradi04g00410, Vradi07g08910, Vradi0023s00430, Vradi09g00550, Vradi05g04350, Vradi0194s00100, Vradi07g07250, Vradi02g12710, Vradi04g02610, Vradi07g10710, Vradi0183s00160, Vradi0048s00140, Vradi0535s00010

Regulon: Vradi11g01350 targets
